MapMan bin: Coenzyme metabolism > biotin biosynthesis > biotin synthase
Species: Secale cereale
Database: MapMan bin assignment (PLAZA 5.0)
Identifier: 7.6.3
Parent bin: Coenzyme metabolism > biotin biosynthesis

Genes assigned to this bin (2):
- GWHGASIY039039
- GWHGASIY039043
